# Carbohydrate metabolism > starch metabolism > biosynthesis > starch synthase activities > granule-bound starch (amylose) synthase

Organism: Aquilegia oxysepala
Source: MapMan bin assignment (PLAZA 5.0)

Genes assigned to this bin (2):
- Aqoxy1G01623
- Aqoxy5G04134

Identifier: 3.2.2.4.6
Parent bin: Carbohydrate metabolism > starch metabolism > biosynthesis > starch synthase activities
